Dimethylallyl diphosphate biosynthesis in Paenibacillus lentus

Class: Isoprenoid biosynthesis. Proteins placed by automatic annotation (unreviewed entries).

Sub-pathway: dimethylallyl diphosphate from (2E)-4-hydroxy-3-methylbutenyl diphosphate
Step 1 of 1: 4-hydroxy-3-methylbut-2-enyl diphosphate reductase (EC 1.17.7.4). Genes: ispH (EIM92_20070, A0A3Q8SDG8)
  dimethylallyl diphosphate + 2 oxidized [2Fe-2S]-[ferredoxin] + H2O = (2E)-4-hydroxy-3-methylbut-2-enyl diphosphate + 2 reduced [2Fe-2S]-[ferredoxin] + 2 H(+) [RHEA:24825]
  isopentenyl diphosphate + 2 oxidized [2Fe-2S]-[ferredoxin] + H2O = (2E)-4-hydroxy-3-methylbut-2-enyl diphosphate + 2 reduced [2Fe-2S]-[ferredoxin] + 2 H(+) [RHEA:24488]
